Pathway: Nonribosomal peptide structures - Pandoraea vervacti
KEGG pathway pve01054
Organism: Pandoraea vervacti (Prokaryotes > Bacteria > Betaproteobacteria > Pandoraea)
The steps and any description are KEGG's general ones. This genome's genes are matched to them by orthology.
Class: Metabolism > Metabolism of terpenoids and polyketides

Genes:
  UC34_02250: hypothetical protein [K01779; EC 5.1.1.13]
  UC34_16745: hypothetical protein [K01779; EC 5.1.1.13]

Compounds on the reference map, across all species:
L-Serine; Viomycin; Bleomycin B2; Microcystin LR; Gramicidin S; Pristinamycin IA; Mycosubtilin; Tyrocidine; Fengycin; Surfactin; Lichenysin D; Iturin A; Bacillomycin D; Syringomycin; Bacitracin A; Aminomalonyl-[acp]; Colibactin
